Organism: Mus musculus (translated from human by orthology)
Evidence: text mining, prediction, high-throughput screens or automatic expansion of pathway diagrams; not curated as such by hand

Text-mined or predicted regulation:
1. Phosphorylation at Ser28 by Bub1 [PhosphoNetworks]
2. Phosphorylation at Ser34 by Bub1 [PhosphoNetworks]
3. Phosphorylation at Ser67 by Cdk4 [PhosphoNetworks]
4. Phosphorylation at Thr76 by Cdk4 [PhosphoNetworks]; Mapk8 [PhosphoNetworks]
5. Phosphorylation at Thr84 by Cdk4 [PhosphoNetworks]; Mapk8 [PhosphoNetworks]
6. Phosphorylation at Thr92 by Cdk4 [PhosphoNetworks]; Mapk8 [PhosphoNetworks]
7. Phosphorylation at Thr99 by Cdk4 [PhosphoNetworks]; Mapk8 [PhosphoNetworks]
8. Phosphorylation at Thr106 by Cdk4 [PhosphoNetworks]; Mapk8 [PhosphoNetworks]
9. Phosphorylation at Thr121 by Cdk4 [PhosphoNetworks]; Mapk8 [PhosphoNetworks]
10. Phosphorylation at Ser145 by Bub1 [PhosphoNetworks]
11. Phosphorylation at Ser189 by Bub1 [PhosphoNetworks]
12. Phosphorylation at Ser212 by Bub1 [PhosphoNetworks]
13. Phosphorylation at Ser303 by Bub1 [PhosphoNetworks]
14. Phosphorylation at Ser462 by Akt1 [PhosphoNetworks]
15. Phosphorylation at Thr499 by Bub1 [PhosphoNetworks]
16. Phosphorylation at Ser577 by Bub1 [PhosphoNetworks]
17. Phosphorylation at Ser616 by Bub1 [PhosphoNetworks]

Target: Ncl
Identifier: P09405
Protein name: Nucleolin